One subsystem of Path2Models BMID000000141556, a genome-scale metabolic model of Bradyrhizobium sp. S23321: 28 reactions and 67 genes.
The model assigns no subsystems; reactions are grouped by the KEGG pathway of their KEGG reaction, so a group may be only a fragment of its pathway. Arrows are two-way because the pipeline did not curate directions.

1. D-fructose-1,6-bisphosphate D-glyceraldehyde-3-phosphate-lyase (glycerone-phosphate-forming), EC 4.1.2.13
   D-fructofuranose 1,6-bisphosphate(4-) <-> D-glyceraldehyde 3-phosphate + glycerone phosphate  (intracellular)
   Genes: S23_10960 or S23_10970 or S23_53980

2. ATP:D-fructose-6-phosphate 1-phosphotransferase, EC 2.7.1.11
   H(+) + D-fructofuranose 1,6-bisphosphate(4-) + ADP <-> ATP + beta-D-fructofuranose 6-phosphate(2-)  (intracellular)
   Genes: S23_36470 or S23_39180 or S23_54010

3. D-Fructose-1,6-bisphosphate 1-phosphohydrolase, EC 3.1.3.11
   H2O + D-fructofuranose 1,6-bisphosphate(4-) <-> beta-D-fructofuranose 6-phosphate(2-) + phosphate  (intracellular)
   Genes: S23_39180 or S23_54010 or S23_36470

4. Acetate:CoA ligase (AMP-forming), EC 6.2.1.1
   diphosphate(3-) + AMP + acetyl-CoA(4-) <-> CoA + acetate + ATP  (intracellular)
   Genes: S23_02590 or S23_42810 or S23_59680

5. ATP:acetate phosphotransferase, EC 2.7.2.1, 2.7.2.15
   acetyl phosphate(2-) + ADP <-> acetate + ATP  (intracellular)
   Genes: S23_54670

6. 3-Phosphoserine:2-oxoglutarate aminotransferase, EC 2.6.1.52
   2-oxoglutarate + O-phospho-L-serine <-> 3-phospho-hydroxypyruvate + L-glutamate  (intracellular)
   Genes: S23_60120

7. 3-Phospho-D-glycerate:NAD+ 2-oxidoreductase, EC 1.1.1.95
   H(+) + NADH(2-) + 3-phospho-hydroxypyruvate <-> 3-phospho-D-glycerate + NAD(+)  (intracellular)
   Genes: S23_14600 or S23_17810 or S23_35540 or S23_48250 or S23_50970 or S23_60110 or S23_65890

8. 2-Phospho-D-glycerate 2,3-phosphomutase, EC 5.4.2.1, 5.4.2.4
   3-phospho-D-glycerate <-> 2-phospho-D-glycerate  (intracellular)
   Genes: S23_01500 or S23_51700 or S23_53340

9. 2-phospho-D-glycerate hydro-lyase (phosphoenolpyruvate-forming), EC 4.2.1.11
   H2O + phosphoenolpyruvate <-> 2-phospho-D-glycerate  (intracellular)
   Genes: S23_33770

10. (S)-malate:NAD+ oxidoreductase, EC 1.1.1.299, 1.1.1.37, 1.1.1.38
   H(+) + NADH(2-) + oxaloacetate <-> NAD(+) + (S)-malate  (intracellular)
   Genes: S23_03860

11. D-Glycerate:NAD+ 2-oxidoreductase, EC 1.1.1.26, 1.1.1.29, 1.1.1.79, 1.1.1.81
   H(+) + NADH(2-) + 3-hydroxypyruvate <-> D-glycerate + NAD(+)  (intracellular)
   Genes: S23_09570 or S23_11590 or S23_16000

12. Formate:NAD+ oxidoreductase, EC 1.2.1.2
   formate + NAD(+) <-> NADH(2-) + CO(2)  (intracellular)
   Genes: S23_13180 or S23_13190 or S23_13200 or S23_48640 or S23_48650 or S23_48660 or S23_48680 or S23_57160

13. phosphate:oxaloacetate carboxy-lyase (adding phosphate;phosphoenolpyruvate-forming), EC 4.1.1.31
   H(+) + oxaloacetate + phosphate <-> CO(2) + H2O + phosphoenolpyruvate  (intracellular)
   Genes: S23_50570 or S23_07640

14. carbon-monoxide,water:ferredoxin oxidoreductase, EC 1.2.7.4
   CO(2) + reduced ferredoxin <-> oxidized ferredoxin + H2O + carbon monoxide(1+)  (intracellular)
   Genes: S23_04990 or S23_05010 or S23_14860 or S23_14880 or S23_20500 or S23_20510 or S23_25890 or S23_25900 or S23_45270 or S23_60800 or S23_60810

15. carbon monoxide dehydrogenase/acetyl-CoA synthase (CODH/ACS), EC 1.2.7.4, 1.2.99.2, 2.1.1.245, 2.3.1.-, 2.3.1.169
   H(+) + acetyl-CoA(4-) + 5,6,7,8-tetrahydromethanopterin(3-) <-> CoA + 5-methyl-5,6,7,8-tetrahydromethanopterin + carbon monoxide(1+)  (intracellular)
   Genes: S23_04990 or S23_05010 or S23_14860 or S23_14880 or S23_20500 or S23_20510 or S23_25890 or S23_25900 or S23_45270 or S23_60800 or S23_60810

16. pyruvate:ferredoxin 2-oxidoreductase (CoA-acetylating), EC 1.2.7.-, 1.2.7.1
   H(+) + CO(2) + reduced ferredoxin + acetyl-CoA(4-) <-> CoA + oxidized ferredoxin + pyruvate  (intracellular)
   Genes: S23_03930 or S23_33840 or S23_33850 or S23_33880 or S23_33900 or S23_51820

17. ATP:pyruvate,water phosphotransferase, EC 2.7.9.2
   H2O + pyruvate + ATP <-> 2 H(+) + AMP + phosphoenolpyruvate + phosphate  (intracellular)
   Genes: S23_36450 or S23_11900

18. formate:NADP+ oxidoreductase, EC 1.2.1.2, 1.2.1.43
   formate + NADP(+) <-> CO(2) + NADPH  (intracellular)
   Genes: S23_13180 or S23_13190 or S23_13200 or S23_48640 or S23_48650 or S23_48660 or S23_48680 or S23_57160

19. S-(hydroxymethyl)glutathione dehydrogenase, EC 1.-.-.-, 1.1.1.284
   H(+) + NADH(2-) + S-formylglutathionate(1-) <-> S-(hydroxymethyl)glutathione(1-) + NAD(+)  (intracellular)
   Genes: S23_08870 or S23_20800

20. S-(hydroxymethyl)glutathione synthase, EC 4.4.1.22
   formaldehyde + glutathione <-> S-(hydroxymethyl)glutathione(1-)  (intracellular)
   Genes: S23_20790

21. methanol:NAD+ oxidoreductase, EC 1.1.1.244
   H(+) + NADH(2-) + formaldehyde <-> methanol + NAD(+)  (intracellular)
   Genes: S23_00520 or S23_13310 or S23_39650

22. Methanol:oxygen oxidereductase, EC 1.1.3.13
   hydrogen peroxide + formaldehyde <-> methanol + dioxygen  (intracellular)
   Genes: S23_00520 or S23_13310 or S23_39650

23. methanol:ferricytochrome-c oxidoreductase, EC 1.1.2.7
   2 H(+) + 2 ferrocytochrome c + formaldehyde <-> methanol + 2 ferricytochrome c  (intracellular)
   Genes: S23_00520 or S23_13310 or S23_39650

24. O-phospho-L-serine phosphohydrolase, EC 3.1.3.2, 3.1.3.26, 3.1.3.3, 3.1.3.8
   H2O + O-phospho-L-serine <-> L-serine + phosphate  (intracellular)
   Genes: S23_18330

25. L-Serine:glyoxylate aminotransferase, EC 2.6.1.45
   L-serine + glyoxylate <-> glycine + 3-hydroxypyruvate  (intracellular)
   Genes: S23_04630 or S23_22310 or S23_31760

26. 5,10-Methylenetetrahydrofolate:glycine hydroxymethyltransferase, EC 2.1.2.1
   (6R)-5,10-methylenetetrahydrofolate + H2O + glycine <-> L-serine + (6S)-5,6,7,8-tetrahydrofolate  (intracellular)
   Genes: S23_31760 or S23_24940

27. 5,10-methylenetetrahydromethanopterin:glycine hydroxymethyltransferase, EC 2.1.2.-, 2.1.2.1
   H2O + glycine + 5,10-methylenetetrahydromethanopterin(3-) <-> L-serine + 5,6,7,8-tetrahydromethanopterin(3-)  (intracellular)
   Genes: S23_31760

28. S-Formylglutathione hydrolase, EC 3.1.2.12
   H2O + S-formylglutathionate(1-) <-> H(+) + formate + glutathione  (intracellular)
   Genes: S23_21090

Subsystem: Methane metabolism